Carbohydrate-active enzymes of one genome, by CAZy family (locus or protein name [GenBank protein]).
Glycoside Hydrolases (GH) in 3 proteins; GlycosylTransferases (GT) in 23 proteins; Carbohydrate Esterases (CE) in 1 proteins; Carbohydrate-Binding Modules (CBM) in 1 proteins

GH23
  BXP03_04065 [AVG92919.1]
GH23+CBM50
  BXP03_07875 [AVG93582.1]
GH33
  BXP03_03735 [AVG92857.1]
GT2
  BXP03_07025 [AVG93444.1]
GT4
  BXP03_02260 [AVG92619.1]
GT8
  BXP03_06500 [AVG93347.1]
  BXP03_07515 [AVG93524.1]
  BXP03_06735 [AVG93390.1]
  BXP03_01890 [AVG92556.1]
GT9
  BXP03_06140 (WaaC) [AVG93286.1]
  BXP03_00925 [AVG92386.1]
  BXP03_01435 (WaaF) [AVG92473.1]
  BXP03_05280 [AVG93128.1]
GT11
  BXP03_07070 (fragment) [AVG93453.1]
  BXP03_07065 (fragment) [AVG93452.1]
GT19
  BXP03_05165 [AVG93110.1]
GT25
  BXP03_03930 [AVG92892.1]
  BXP03_04970 [AVG93073.1]
  BXP03_04860 [AVG93055.1]
  BXP03_03935 [AVG92893.1]
GT28
  BXP03_01625 (MurG) [AVG92508.1]
GT30
  BXP03_02830 [AVG92705.1]
GT51
  BXP03_03825 [AVG92873.1]
GT119
  BXP03_04540 [AVG93672.1]
  BXP03_07935 [AVG93594.1]
GT121
  BXP03_05520 [AVG93171.1]
CE11
  BXP03_05585 [AVG93183.1]

This is Helicobacter pylori 7.13_R2b.